Organism: Desulfarculus baarsii DSM 2075, genome GCF_000143965.1 (Thermodesulfobacteriota); 6 of 8 orthologous groups of one pathway present.

- Zwf, Glucose-6-phosphate dehydrogenase (COG0364; EC 1.1.1.49): DEBA_RS01105 (WP_013257056.1, 514 aa)
- Pgl, 6-phosphogluconolactonase (COG0363; EC 3.1.1.31): DEBA_RS01100 (WP_013257055.1, 240 aa)
- Rpe, Ribulose-5-phosphate 3-epimerase (COG0036; EC 5.1.3.1): DEBA_RS01835 (WP_013257197.1, 219 aa)
- RpiB, Ribose 5-phosphate isomerase B (COG0698; EC 5.3.1.6): DEBA_RS11915 (WP_013259186.1, 148 aa)
- TktA, Transketolase (COG0021; EC 2.2.1.1): DEBA_RS01110 (WP_013257057.1, 666 aa)
- TalB, Transaldolase (COG0176; EC 2.2.1.2): DEBA_RS09340 (WP_013258676.1, 215 aa)
Not found in this genome: Gnd (COG0362), RpiA (COG0120)

Pathway or system: Pentose phosphate pathway.
